Organism: Palleronia salina. Proteins placed by automatic annotation (unreviewed entries).

Sub-pathway: 1-deoxy-D-xylulose 5-phosphate from D-glyceraldehyde 3-phosphate and pyruvate
Step 1 of 1: 1-deoxy-D-xylulose-5-phosphate synthase (EC 2.2.1.7). Genes: dxs (SAMN04488012_102429, A0A1M6DL25)
  D-glyceraldehyde 3-phosphate + pyruvate + H(+) = 1-deoxy-D-xylulose 5-phosphate + CO2 [RHEA:12605]

Pathway: 1-deoxy-D-xylulose 5-phosphate biosynthesis (metabolic intermediate biosynthesis) in Palleronia salina.
